# Protein modification > phosphorylation > protein aspartate phosphatase superfamily > FCP phosphatase families > subcluster B phosphatase

Organism: Triticum turgidum
Source: MapMan bin assignment (PLAZA 5.0)

Genes assigned to this bin (6):
TRITD3Av1G150990, TRITD3Av1G162580, TRITD3Bv1G133760, TRITD3Bv1G140960, TRITD4Av1G214090, TRITD5Bv1G246190

Identifier: 18.4.26.1.1
Parent bin: Protein modification > phosphorylation > protein aspartate phosphatase superfamily > FCP phosphatase families
